# Fatty acid biosynthesis - Ligilactobacillus animalis
KEGG pathway lani00061
Organism: Ligilactobacillus animalis (Prokaryotes > Bacteria > Bacilli > Ligilactobacillus)
Genes are placed on KEGG's reference pathway by orthology. The organism may not use every step.
Only part of this genome's gene assignments is listed here.
Class: Metabolism > Lipid metabolism

Fatty acid biosynthesis, elongation (module M00083, complete in this genome):
(1) Acetyl-[acyl-carrier protein] + Malonyl-[acyl-carrier protein] => Acetoacetyl-[acp]. Acetyl-[acyl-carrier protein] + Malonyl-[acyl-carrier protein] <=> Acetoacetyl-[acp] + CO2 + Acyl-carrier protein (R04355, EC 2.3.1.179). Catalysed by 3-oxoacyl-[acyl-carrier-protein] synthase II: fabF (FAX13_03195).
(2) Acetoacetyl-[acp] <=> (3R)-3-Hydroxybutanoyl-[acyl-carrier protein]. Reaction R04533.
(3) (3R)-3-Hydroxybutanoyl-[acyl-carrier protein] <=> But-2-enoyl-[acyl-carrier protein]. Reaction R04428.
(4) But-2-enoyl-[acyl-carrier protein] <=> Butyryl-[acp]. Butyryl-[acp] + NAD+ <=> But-2-enoyl-[acyl-carrier protein] + NADH + H+ (R04429, EC 1.3.1.9). Catalysed by enoyl-[acyl-carrier protein] reductase I: fabI (FAX13_03225). Alternatively: Butyryl-[acp] + NADP+ <=> But-2-enoyl-[acyl-carrier protein] + NADPH + H+ (R04430, EC 1.3.1.10). Catalysed by enoyl-[acyl-carrier protein] reductase I: fabI.
(5) Butyryl-[acp] + Malonyl-[acyl-carrier protein] => 3-Oxohexanoyl-[acp]. Butyryl-[acp] + Malonyl-[acyl-carrier protein] <=> 3-Oxohexanoyl-[acp] + CO2 + Acyl-carrier protein (R04952, EC 2.3.1.179). Catalysed by 3-oxoacyl-[acyl-carrier-protein] synthase II: fabF.
(6) 3-Oxohexanoyl-[acp] <=> (3R)-3-Hydroxyhexanoyl-[acyl-carrier protein]. Reaction R04953.
(7) (3R)-3-Hydroxyhexanoyl-[acyl-carrier protein] <=> trans-Hex-2-enoyl-[acp]. Reaction R04954.
(8) trans-Hex-2-enoyl-[acp] <=> Hexanoyl-[acp]. Hexanoyl-[acp] + NAD+ <=> trans-Hex-2-enoyl-[acp] + NADH + H+ (R04955, EC 1.3.1.9). Catalysed by enoyl-[acyl-carrier protein] reductase I: fabI. Alternatively: Hexanoyl-[acp] + NADP+ <=> trans-Hex-2-enoyl-[acp] + NADPH + H+ (R04956, EC 1.3.1.10). Catalysed by enoyl-[acyl-carrier protein] reductase I: fabI.
(9) Hexanoyl-[acp] + Malonyl-[acyl-carrier protein] => 3-Oxooctanoyl-[acp]. Hexanoyl-[acp] + Malonyl-[acyl-carrier protein] <=> 3-Oxooctanoyl-[acp] + CO2 + Acyl-carrier protein (R04957, EC 2.3.1.179). Catalysed by 3-oxoacyl-[acyl-carrier-protein] synthase II: fabF.
(10) 3-Oxooctanoyl-[acp] <=> (3R)-3-Hydroxyoctanoyl-[acyl-carrier protein]. Reaction R04536.
(11) (3R)-3-Hydroxyoctanoyl-[acyl-carrier protein] <=> trans-Oct-2-enoyl-[acp]. Reaction R04537.
(12) trans-Oct-2-enoyl-[acp] <=> Octanoyl-[acp]. Octanoyl-[acp] + NAD+ <=> trans-Oct-2-enoyl-[acp] + NADH + H+ (R04958, EC 1.3.1.9). Catalysed by enoyl-[acyl-carrier protein] reductase I: fabI. Alternatively: Octanoyl-[acp] + NADP+ <=> trans-Oct-2-enoyl-[acp] + NADPH + H+ (R04959, EC 1.3.1.10). Catalysed by enoyl-[acyl-carrier protein] reductase I: fabI.
(13) Octanoyl-[acp] + Malonyl-[acyl-carrier protein] => 3-Oxodecanoyl-[acp]. Octanoyl-[acp] + Malonyl-[acyl-carrier protein] <=> 3-Oxodecanoyl-[acp] + CO2 + Acyl-carrier protein (R04960, EC 2.3.1.179). Catalysed by 3-oxoacyl-[acyl-carrier-protein] synthase II: fabF.
(14) 3-Oxodecanoyl-[acp] <=> (3R)-3-Hydroxydecanoyl-[acyl-carrier protein]. Reaction R04534.
(15) (3R)-3-Hydroxydecanoyl-[acyl-carrier protein] <=> trans-Dec-2-enoyl-[acp]. Reaction R04535.
(16) trans-Dec-2-enoyl-[acp] <=> Decanoyl-[acp]. Decanoyl-[acp] + NAD+ <=> trans-Dec-2-enoyl-[acp] + NADH + H+ (R04961, EC 1.3.1.9). Catalysed by enoyl-[acyl-carrier protein] reductase I: fabI. Alternatively: Decanoyl-[acp] + NADP+ <=> trans-Dec-2-enoyl-[acp] + NADPH + H+ (R04962, EC 1.3.1.10). Catalysed by enoyl-[acyl-carrier protein] reductase I: fabI.
(17) Decanoyl-[acp] + Malonyl-[acyl-carrier protein] => 3-Oxododecanoyl-[acp]. Decanoyl-[acp] + Malonyl-[acyl-carrier protein] <=> 3-Oxododecanoyl-[acp] + CO2 + Acyl-carrier protein (R04963, EC 2.3.1.179). Catalysed by 3-oxoacyl-[acyl-carrier-protein] synthase II: fabF.
(18) 3-Oxododecanoyl-[acp] <=> (3R)-3-Hydroxydodecanoyl-[acyl-carrier protein]. Reaction R04964.
(19) (3R)-3-Hydroxydodecanoyl-[acyl-carrier protein] <=> trans-Dodec-2-enoyl-[acp]. Reaction R04965.
(20) trans-Dodec-2-enoyl-[acp] <=> Dodecanoyl-[acyl-carrier protein]. Dodecanoyl-[acyl-carrier protein] + NAD+ <=> trans-Dodec-2-enoyl-[acp] + NADH + H+ (R04724, EC 1.3.1.9). Catalysed by enoyl-[acyl-carrier protein] reductase I: fabI. Alternatively: Dodecanoyl-[acyl-carrier protein] + NADP+ <=> trans-Dodec-2-enoyl-[acp] + NADPH + H+ (R04725, EC 1.3.1.10). Catalysed by enoyl-[acyl-carrier protein] reductase I: fabI.
(21) Dodecanoyl-[acyl-carrier protein] + Malonyl-[acyl-carrier protein] => 3-Oxotetradecanoyl-[acp]. Dodecanoyl-[acyl-carrier protein] + Malonyl-[acyl-carrier protein] <=> 3-Oxotetradecanoyl-[acp] + CO2 + Acyl-carrier protein (R04726, EC 2.3.1.179). Catalysed by 3-oxoacyl-[acyl-carrier-protein] synthase II: fabF.
(22) 3-Oxotetradecanoyl-[acp] <=> (3R)-3-Hydroxytetradecanoyl-[acyl-carrier protein]. Reaction R04566.
(23) (3R)-3-Hydroxytetradecanoyl-[acyl-carrier protein] <=> trans-Tetradec-2-enoyl-[acp]. Reaction R04568.
(24) trans-Tetradec-2-enoyl-[acp] <=> Tetradecanoyl-[acp]. Tetradecanoyl-[acp] + NAD+ <=> trans-Tetradec-2-enoyl-[acp] + NADH + H+ (R04966, EC 1.3.1.9). Catalysed by enoyl-[acyl-carrier protein] reductase I: fabI. Alternatively: Tetradecanoyl-[acp] + NADP+ <=> trans-Tetradec-2-enoyl-[acp] + NADPH + H+ (R04967, EC 1.3.1.10). Catalysed by enoyl-[acyl-carrier protein] reductase I: fabI.
(25) Tetradecanoyl-[acp] + Malonyl-[acyl-carrier protein] => 3-Oxohexadecanoyl-[acp]. Tetradecanoyl-[acp] + Malonyl-[acyl-carrier protein] <=> 3-Oxohexadecanoyl-[acp] + CO2 + Acyl-carrier protein (R04968, EC 2.3.1.179). Catalysed by 3-oxoacyl-[acyl-carrier-protein] synthase II: fabF.
(26) 3-Oxohexadecanoyl-[acp] <=> (3R)-3-Hydroxypalmitoyl-[acyl-carrier protein]. Reaction R04543.
(27) (3R)-3-Hydroxypalmitoyl-[acyl-carrier protein] <=> trans-Hexadec-2-enoyl-[acp]. Reaction R04544.
(28) trans-Hexadec-2-enoyl-[acp] <=> Hexadecanoyl-[acp]. Hexadecanoyl-[acp] + NAD+ <=> trans-Hexadec-2-enoyl-[acp] + NADH + H+ (R04969, EC 1.3.1.9). Catalysed by enoyl-[acyl-carrier protein] reductase I: fabI. Alternatively: Hexadecanoyl-[acp] + NADP+ <=> trans-Hexadec-2-enoyl-[acp] + NADPH + H+ (R04970, EC 1.3.1.10). Catalysed by enoyl-[acyl-carrier protein] reductase I: fabI.

Further reactions:
- Acetyl-CoA <=> Malonyl-CoA. ATP + Acetyl-CoA + HCO3- <=> ADP + Orthophosphate + Malonyl-CoA (R00742, EC 6.4.1.2). Catalysed by acetyl-CoA carboxylase, biotin carboxylase subunit: accC (FAX13_03210); acetyl-CoA carboxylase carboxyl transferase subunit beta: accD (FAX13_03215); acetyl-CoA carboxylase biotin carboxyl carrier protein: accB (FAX13_03200).
- Acyl-[acyl-carrier protein] + Malonyl-[acyl-carrier protein] => 3-Oxoacyl-[acyl-carrier protein]. Acyl-[acyl-carrier protein] + Malonyl-[acyl-carrier protein] <=> 3-Oxoacyl-[acyl-carrier protein] + CO2 + Acyl-carrier protein (R02768, EC 2.3.1.179). Catalysed by 3-oxoacyl-[acyl-carrier-protein] synthase II: fabF.
- trans-2,3-Dehydroacyl-[acyl-carrier protein] <=> Acyl-[acyl-carrier protein]. Acyl-[acyl-carrier protein] + NAD+ <=> trans-2,3-Dehydroacyl-[acyl-carrier protein] + NADH + H+ (R01403, EC 1.3.1.9). Catalysed by enoyl-[acyl-carrier protein] reductase I: fabI.
- trans-2,3-Dehydroacyl-[acyl-carrier protein] <=> Acyl-[acyl-carrier protein]. Acyl-[acyl-carrier protein] + NADP+ <=> trans-2,3-Dehydroacyl-[acyl-carrier protein] + NADPH + H+ (R01404, EC 1.3.1.10). Catalysed by enoyl-[acyl-carrier protein] reductase I: fabI.
- Hexadecanoyl-[acp] + Malonyl-[acyl-carrier protein] => 3-Oxostearoyl-[acp]. Hexadecanoyl-[acp] + Malonyl-[acyl-carrier protein] <=> 3-Oxostearoyl-[acp] + Acyl-carrier protein + CO2 (R07762, EC 2.3.1.179). Catalysed by 3-oxoacyl-[acyl-carrier-protein] synthase II: fabF.
- (2E)-Octadecenoyl-[acp] <=> Octadecanoyl-[acyl-carrier protein]. (2E)-Octadecenoyl-[acp] + NADH + H+ <=> Octadecanoyl-[acyl-carrier protein] + NAD+ (R07765, EC 1.3.1.9). Catalysed by enoyl-[acyl-carrier protein] reductase I: fabI.

Modules complete in this genome:
- Fatty acid biosynthesis, elongation (M00083)
